TRNA-queuosine biosynthesis in Gemmiger formicilis

Class: tRNA modification. Proteins placed by automatic annotation (unreviewed entries).

Member: tRNA-guanosine(34) preQ1 transglycosylase (EC 2.4.2.29). Genes: tgt (SAMN02745178_00839, A0A1T4WQD6)
  7-aminomethyl-7-carbaguanine + guanosine(34) in tRNA = 7-aminomethyl-7-carbaguanosine(34) in tRNA + guanine [RHEA:24104]
Member: S-adenosylmethionine:tRNA ribosyltransferase-isomerase (EC 2.4.99.17). Genes: queA (SAMN02745178_00842, A0A1T4WNC6)
  7-aminomethyl-7-carbaguanosine(34) in tRNA + S-adenosyl-L-methionine = epoxyqueuosine(34) in tRNA + adenine + L-methionine + 2 H(+) [RHEA:32155]
Member: epoxyqueuosine reductase (EC 1.17.99.6). Genes: queH (SAMN02745178_00186, A0A1T4W8W5)
  epoxyqueuosine(34) in tRNA + AH2 = queuosine(34) in tRNA + A + H2O [RHEA:32159]
